MapMan bin: Enzyme classification > EC_4 lyases > EC_4.1 carbon-carbon lyase
Species: Chara braunii
Database: MapMan bin assignment (PLAZA 5.0)
Identifier: 50.4.1
Parent bin: Enzyme classification > EC_4 lyases

Genes assigned to this bin (5):
CBR_g29370 CBR_g29373 CBR_g31765 CBR_g31771 CBR_g32629
